Regulation of CDH11 Expression and Function

Organism: Mus musculus
Source: Reactome R-MMU-9759475; GO: regulation of cell-cell adhesion mediated by cadherin (GO:2000047)

Inferred computationally, by protein orthology, from the curated human pathway; names of forms and residue numbers follow that pathway's proteins.

Evidence (PubMed): 22227038, 10320525, 23657489, 23916685, 24003087, 35416252, 33248299, 14625392, 16525026, 25771201, 25546151, 31508202, 24130169, 28740178, 29417701, 21481793, 28660896, 8163513, 14730344, 15699330, 19836380, 33442417, 16430777, 9890746, 23951053, 10760957, 29110486, 22284184, 29269046, 32393826, 21990376, 35197532, 30509494, 25794160, 32463580, 26565555, 29296180, 16793922, 24648356, 11967021, 10933223, 33271553, 32234673, 34731044, 27574697, 18594386, 20193004, 29642003, 23239231, 23497265, 24917820, 22765916, 28115292, 19002500, 25466890, 24810778, 30538046

Parent pathway: Regulation of Expression and Function of Type II Classical Cadherins
Contains the pathways:
- Regulation of CDH11 gene transcription
- Regulation of CDH11 function

Genes (sub-pathways included) (12): Adam19, Adam33, Amot, Angptl4, Cdh11, Ctnnb1, Ctnnd1, Hoxc8, Ilf3, Jup, Sp1, Zeb2